(R)-mevalonate degradation in Thermanaerothrix daxensis

Class: Metabolic intermediate metabolism. Proteins placed by automatic annotation (unreviewed entries).

Sub-pathway: (S)-3-hydroxy-3-methylglutaryl-CoA from (R)-mevalonate
Step 1 of 1: hydroxymethylglutaryl-CoA reductase (EC 1.1.1.88). Genes: SE15_09055 (A0A0P6XFX7)
  (R)-mevalonate + 2 NAD(+) + CoA = (3S)-3-hydroxy-3-methylglutaryl-CoA + 2 NADH + 2 H(+) [RHEA:14833]
